L-phenylalanine degradation in Burkholderia reimsis

Class: Amino-acid degradation. Proteins placed by automatic annotation (unreviewed entries).

Sub-pathway: acetoacetate and fumarate from L-phenylalanine
Step 1 of 6: phenylalanine 4-monooxygenase (EC 1.14.16.1). Genes: DPV79_23875 (A0A365QQG8)
  (6R)-L-erythro-5,6,7,8-tetrahydrobiopterin + L-phenylalanine + O2 = (4aS,6R)-4a-hydroxy-L-erythro-5,6,7,8-tetrahydrobiopterin + L-tyrosine [RHEA:20273]
Step 4 of 6: homogentisate 1,2-dioxygenase (EC 1.13.11.5). Genes: hmgA (DPV79_28845, A0A365QMW1)
  homogentisate + O2 = 4-maleylacetoacetate + H(+) [RHEA:15449]

Not placed at a step:
Other members. Genes: fahA (DPV79_28850, A0A365QNE1)
